# Carbon fixation in photosynthetic organisms - Actinomadura welshii
KEGG pathway aws00710
Organism: Actinomadura welshii (Prokaryotes > Bacteria > Actinomycetota > Actinomadura)
Genes are placed on KEGG's reference pathway by orthology. The organism may not use every step.
Class: Metabolism > Energy metabolism

[Reductive pentose phosphate cycle (Calvin cycle) (module M00165, complete in this genome)]
Step 1: CO2 + D-Ribulose 1,5-bisphosphate => 3-Phospho-D-glycerate. D-Ribulose 1,5-bisphosphate + CO2 + H2O <=> 2 3-Phospho-D-glycerate (R00024, EC 4.1.1.39). Catalysed by ribulose-bisphosphate carboxylase large chain: ACN3XK_19195, ACN3XK_21515; ribulose-bisphosphate carboxylase small chain: ACN3XK_19200, ACN3XK_21520.
Step 2: 3-Phospho-D-glycerate => 3-Phospho-D-glyceroyl phosphate. ATP + 3-Phospho-D-glycerate <=> ADP + 3-Phospho-D-glyceroyl phosphate (R01512, EC 2.7.2.3). Catalysed by phosphoglycerate kinase: ACN3XK_32640, ACN3XK_33820.
Step 3: 3-Phospho-D-glyceroyl phosphate => D-Glyceraldehyde 3-phosphate. D-Glyceraldehyde 3-phosphate + Orthophosphate + NAD+ <=> 3-Phospho-D-glyceroyl phosphate + NADH + H+ (R01061, EC 1.2.1.12). Catalysed by glyceraldehyde 3-phosphate dehydrogenase (phosphorylating): gap (ACN3XK_32645), gap (ACN3XK_33825).
Step 4: D-Glyceraldehyde 3-phosphate <=> Glycerone phosphate (R01015, EC 5.3.1.1). Catalysed by triosephosphate isomerase (TIM): tpiA (ACN3XK_32635), tpiA (ACN3XK_33815).
Step 5: D-Glyceraldehyde 3-phosphate + Glycerone phosphate => D-Fructose 1,6-bisphosphate. D-Fructose 1,6-bisphosphate <=> Glycerone phosphate + D-Glyceraldehyde 3-phosphate (R01068, EC 4.1.2.13). Catalysed by fructose-bisphosphate aldolase, class II: fbaA (ACN3XK_01955), fbaA (ACN3XK_02265).
Step 6: D-Fructose 1,6-bisphosphate => D-Fructose 6-phosphate. D-Fructose 1,6-bisphosphate + H2O <=> D-Fructose 6-phosphate + Orthophosphate (R00762, EC 3.1.3.11). Catalysed by fructose-1,6-bisphosphatase II: glpX (ACN3XK_11970), glpX (ACN3XK_13035).
Step 7: D-Fructose 6-phosphate + D-Glyceraldehyde 3-phosphate <=> D-Erythrose 4-phosphate + D-Xylulose 5-phosphate (R01067, EC 2.2.1.1). Catalysed by transketolase: tkt (ACN3XK_32480), tkt (ACN3XK_33640).
Step 8: D-Erythrose 4-phosphate + Glycerone phosphate => Sedoheptulose 1,7-bisphosphate. Sedoheptulose 1,7-bisphosphate <=> Glycerone phosphate + D-Erythrose 4-phosphate (R01829, EC 4.1.2.13). Catalysed by fructose-bisphosphate aldolase, class II: fbaA.
Step 9: From the product of step 7: D-Erythrose 4-phosphate + D-Fructose 6-phosphate => Sedoheptulose 7-phosphate + D-Glyceraldehyde 3-phosphate. Sedoheptulose 7-phosphate + D-Glyceraldehyde 3-phosphate <=> D-Erythrose 4-phosphate + D-Fructose 6-phosphate (R08575, EC 2.2.1.2). Catalysed by transaldolase: tal (ACN3XK_32485), tal (ACN3XK_33645).
Step 10: From the product of step 8: Sedoheptulose 1,7-bisphosphate => Sedoheptulose 7-phosphate. Reaction R01845. No gene is listed for this step.
Step 11: Sedoheptulose 7-phosphate + D-Glyceraldehyde 3-phosphate <=> D-Ribose 5-phosphate + D-Xylulose 5-phosphate (R01641, EC 2.2.1.1). Catalysed by transketolase: tkt.
Step 12: D-Ribose 5-phosphate <=> D-Ribulose 5-phosphate (R01056, EC 5.3.1.6). Catalysed by ribose 5-phosphate isomerase B: ACN3XK_16305, ACN3XK_16870.
Step 13: From the product of step 11: D-Xylulose 5-phosphate => D-Ribulose 5-phosphate. D-Ribulose 5-phosphate <=> D-Xylulose 5-phosphate (R01529, EC 5.1.3.1). Catalysed by ribulose-phosphate 3-epimerase: rpe (ACN3XK_38925), rpe (ACN3XK_40695).
Step 14: D-Ribulose 5-phosphate => D-Ribulose 1,5-bisphosphate. ATP + D-Ribulose 5-phosphate <=> ADP + D-Ribulose 1,5-bisphosphate (R01523, EC 2.7.1.19). Catalysed by phosphoribulokinase: ACN3XK_19165, ACN3XK_21485.

[CAM (Crassulacean acid metabolism), dark (module M00168, complete in this genome)]
Step 1: Phosphoenolpyruvate + CO2 => Oxaloacetate. Orthophosphate + Oxaloacetate <=> H2O + Phosphoenolpyruvate + CO2 (R00345, EC 4.1.1.31). Catalysed by phosphoenolpyruvate carboxylase: ACN3XK_54395, ACN3XK_55775.
Step 2: Oxaloacetate => (S)-Malate. (S)-Malate + NAD+ <=> Oxaloacetate + NADH + H+ (R00342, EC 1.1.1.37). Catalysed by malate dehydrogenase: ACN3XK_56275, ACN3XK_56840.

[Further reactions]
- Pyruvate => Phosphoenolpyruvate. ATP + Pyruvate + Orthophosphate <=> AMP + Phosphoenolpyruvate + Diphosphate (R00206, EC 2.7.9.1). Catalysed by pyruvate, orthophosphate dikinase: ppdK (ACN3XK_41780), ppdK (ACN3XK_43440), ACN3XK_71970.

[Modules complete in this genome]
- CAM (Crassulacean acid metabolism), dark (M00168)
- Reductive pentose phosphate cycle (Calvin cycle) (M00165)
